One subsystem of AGORA2 Klebsiella pneumoniae CHS153, a genome-scale metabolic model of Klebsiella pneumoniae CHS153, version 2.01: 127 reactions and 13 genes (part 2 of 2).
Reactions are grouped by the subsystem they have in other AGORA2 strains.

reaction | equation | compartment | EC | gene rule | PMID
4-methyl-3-oxo-hexanoyl-ACPNADP+ oxidoreductase | 4-methyl-3-oxo-hexanoyl-ACP + proton + Nicotinamide adenine dinucleotide phosphate - reduced <-> 4-methyl-3-hydroxy-hexanoyl-ACP + Nicotinamide adenine dinucleotide phosphate | cytoplasm | 1.1.1.100 | Klebsiella_pneumoniae_CHS153__.RAST.CDS.77 or Klebsiella_pneumoniae_CHS153__.RAST.CDS.795 or Klebsiella_pneumoniae_CHS153__.RAST.CDS.1105 or Klebsiella_pneumoniae_CHS153__.RAST.CDS.5546 or Klebsiella_pneumoniae_CHS153__.RAST.CDS.1331 | -
4-methyl-3-hydroxy-hexanoyl-ACP hydro-lyase | 4-methyl-3-hydroxy-hexanoyl-ACP -> 4-methyl-trans-hex-2-enoyl-ACP + Water | cytoplasm | 4.2.1.59 | - | -
4-methyl-trans-hex-2-enoyl-ACPNAD+ oxidoreductase (A-specific) | 4-methyl-trans-hex-2-enoyl-ACP + proton + Nicotinamide adenine dinucleotide - reduced -> 4-methyl-hexanoyl-ACP + Nicotinamide adenine dinucleotide | cytoplasm | 1.3.1.9 | Klebsiella_pneumoniae_CHS153__.RAST.CDS.583 | -
4-methyl-hexanoyl-ACPmalonyl-[acyl-carrier-protein] C-acyltransferase (decarboxylating) | 4-methyl-hexanoyl-ACP + proton + Malonyl-[acyl-carrier protein] -> 6-methyl-3-oxo-octanoyl-ACP + acyl carrier protein + Carbon dioxide | cytoplasm | 2.3.1.41 | Klebsiella_pneumoniae_CHS153__.RAST.CDS.797 and Klebsiella_pneumoniae_CHS153__.RAST.CDS.793 | -
6-methyl-3-oxo-octanoyl-ACPNADP+ oxidoreductase | 6-methyl-3-oxo-octanoyl-ACP + proton + Nicotinamide adenine dinucleotide phosphate - reduced <-> 6-methyl-3-hydroxy-octanoyl-ACP + Nicotinamide adenine dinucleotide phosphate | cytoplasm | 1.1.1.100 | Klebsiella_pneumoniae_CHS153__.RAST.CDS.1105 or Klebsiella_pneumoniae_CHS153__.RAST.CDS.795 or Klebsiella_pneumoniae_CHS153__.RAST.CDS.77 or Klebsiella_pneumoniae_CHS153__.RAST.CDS.5546 or Klebsiella_pneumoniae_CHS153__.RAST.CDS.1331 | -
6-methyl-3-hydroxy-octanoyl-ACP hydro-lyase | 6-methyl-3-hydroxy-octanoyl-ACP -> 6-methyl-trans-oct-2-enoyl-ACP + Water | cytoplasm | 4.2.1.59 | - | -
6-methyl-trans-oct-2-enoyl-ACPNAD+ oxidoreductase (A-specific) | 6-methyl-trans-oct-2-enoyl-ACP + proton + Nicotinamide adenine dinucleotide - reduced -> 6-methyl-octanoyl-ACP + Nicotinamide adenine dinucleotide | cytoplasm | 1.3.1.9 | Klebsiella_pneumoniae_CHS153__.RAST.CDS.583 | -
6-methyl-octanoyl-ACPmalonyl-[acyl-carrier-protein] C-acyltransferase (decarboxylating) | 6-methyl-octanoyl-ACP + proton + Malonyl-[acyl-carrier protein] -> 8-methyl-3-oxo-decanoyl-ACP + acyl carrier protein + Carbon dioxide | cytoplasm | 2.3.1.41 | Klebsiella_pneumoniae_CHS153__.RAST.CDS.793 and Klebsiella_pneumoniae_CHS153__.RAST.CDS.797 | -
8-methyl-3-oxo-decanoyl-ACPNADP+ oxidoreductase | 8-methyl-3-oxo-decanoyl-ACP + proton + Nicotinamide adenine dinucleotide phosphate - reduced <-> 8-methyl-3-hydroxy-decanoyl-ACP + Nicotinamide adenine dinucleotide phosphate | cytoplasm | 1.1.1.100 | Klebsiella_pneumoniae_CHS153__.RAST.CDS.795 or Klebsiella_pneumoniae_CHS153__.RAST.CDS.77 or Klebsiella_pneumoniae_CHS153__.RAST.CDS.1105 or Klebsiella_pneumoniae_CHS153__.RAST.CDS.5546 or Klebsiella_pneumoniae_CHS153__.RAST.CDS.1331 | -
8-methyl-3-hydroxy-decanoyl-ACP hydro-lyase | 8-methyl-3-hydroxy-decanoyl-ACP -> 8-methyl-trans-dec-2-enoyl-ACP + Water | cytoplasm | 4.2.1.59 | - | -
8-methyl-trans-dec-2-enoyl-ACPNAD+ oxidoreductase (A-specific) | 8-methyl-trans-dec-2-enoyl-ACP + proton + Nicotinamide adenine dinucleotide - reduced -> 8-methyl-decanoyl-ACP + Nicotinamide adenine dinucleotide | cytoplasm | 1.3.1.9 | Klebsiella_pneumoniae_CHS153__.RAST.CDS.583 | -
8-methyl-decanoyl-ACPmalonyl-[acyl-carrier-protein] C-acyltransferase (decarboxylating) | 8-methyl-decanoyl-ACP + proton + Malonyl-[acyl-carrier protein] -> 10-methyl-3-oxo-dodecanoyl-ACP + acyl carrier protein + Carbon dioxide | cytoplasm | 2.3.1.41 | Klebsiella_pneumoniae_CHS153__.RAST.CDS.793 and Klebsiella_pneumoniae_CHS153__.RAST.CDS.797 | -
10-methyl-3-oxo-dodecanoyl-ACPNADP+ oxidoreductase | 10-methyl-3-oxo-dodecanoyl-ACP + proton + Nicotinamide adenine dinucleotide phosphate - reduced <-> 10-methyl-3-hydroxy-dodecanoyl-ACP + Nicotinamide adenine dinucleotide phosphate | cytoplasm | 1.1.1.100 | Klebsiella_pneumoniae_CHS153__.RAST.CDS.5546 or Klebsiella_pneumoniae_CHS153__.RAST.CDS.1331 or Klebsiella_pneumoniae_CHS153__.RAST.CDS.77 or Klebsiella_pneumoniae_CHS153__.RAST.CDS.795 or Klebsiella_pneumoniae_CHS153__.RAST.CDS.1105 | -
10-methyl-3-hydroxy-dodecanoyl-ACP hydro-lyase | 10-methyl-3-hydroxy-dodecanoyl-ACP -> 10-methyl-trans-dodec-2-enoyl-ACP + Water | cytoplasm | 4.2.1.59 | - | -
10-methyl-trans-dodec-2-enoyl-ACPNAD+ oxidoreductase (A-specific) | 10-methyl-trans-dodec-2-enoyl-ACP + proton + Nicotinamide adenine dinucleotide - reduced -> 10-methyl-dodecanoyl-ACP + Nicotinamide adenine dinucleotide | cytoplasm | 1.3.1.9 | Klebsiella_pneumoniae_CHS153__.RAST.CDS.583 | -
4-methyl-pentanoyl-ACPmalonyl-[acyl-carrier-protein] C-acyltransferase (decarboxylating) | 4-methyl-pentanoyl-ACP + proton + Malonyl-[acyl-carrier protein] -> 6-methyl-3-oxo-heptanoyl-ACP + acyl carrier protein + Carbon dioxide | cytoplasm | 2.3.1.41 | Klebsiella_pneumoniae_CHS153__.RAST.CDS.793 and Klebsiella_pneumoniae_CHS153__.RAST.CDS.797 | -
6-methyl-3-oxo-heptanoyl-ACPNADP+ oxidoreductase | 6-methyl-3-oxo-heptanoyl-ACP + proton + Nicotinamide adenine dinucleotide phosphate - reduced <-> 6-methyl-3-hydroxy-heptanoyl-ACP + Nicotinamide adenine dinucleotide phosphate | cytoplasm | 1.1.1.100 | Klebsiella_pneumoniae_CHS153__.RAST.CDS.5546 or Klebsiella_pneumoniae_CHS153__.RAST.CDS.1331 or Klebsiella_pneumoniae_CHS153__.RAST.CDS.1105 or Klebsiella_pneumoniae_CHS153__.RAST.CDS.795 or Klebsiella_pneumoniae_CHS153__.RAST.CDS.77 | -
3-oxoacyl-[acyl-carrier-protein] synthase (n-C6:0) | Butyryl-ACP (n-C4:0ACP) + proton + Malonyl-[acyl-carrier protein] -> 3-Oxohexanoyl-[acyl-carrier protein] + acyl carrier protein + Carbon dioxide | cytoplasm | 2.3.1.41 | (Klebsiella_pneumoniae_CHS153__.RAST.CDS.793 and Klebsiella_pneumoniae_CHS153__.RAST.CDS.797) or Klebsiella_pneumoniae_CHS153__.RAST.CDS.3816 | -
3-oxoacyl-[acyl-carrier-protein] reductase (n-C6:0) | 3-Oxohexanoyl-[acyl-carrier protein] + proton + Nicotinamide adenine dinucleotide phosphate - reduced <-> (R)-3-Hydroxyhexanoyl-[acyl-carrier protein] + Nicotinamide adenine dinucleotide phosphate | cytoplasm | 1.1.1.100 | Klebsiella_pneumoniae_CHS153__.RAST.CDS.1105 or Klebsiella_pneumoniae_CHS153__.RAST.CDS.795 or Klebsiella_pneumoniae_CHS153__.RAST.CDS.77 or Klebsiella_pneumoniae_CHS153__.RAST.CDS.1331 or Klebsiella_pneumoniae_CHS153__.RAST.CDS.5546 | -
3-hydroxyacyl-[acyl-carrier-protein] dehydratase (n-C6:0) | (R)-3-Hydroxyhexanoyl-[acyl-carrier protein] -> Water + trans-Hex-2-enoyl-[acyl-carrier protein] | cytoplasm | 4.2.1.59 | - | -
enoyl-[acyl-carrier-protein] reductase (NADH) (n-C6:0) | proton + Nicotinamide adenine dinucleotide - reduced + trans-Hex-2-enoyl-[acyl-carrier protein] -> Hexanoyl-ACP (n-C6:0ACP) + Nicotinamide adenine dinucleotide | cytoplasm | 1.3.1.9 | Klebsiella_pneumoniae_CHS153__.RAST.CDS.583 | -
3-oxoacyl-[acyl-carrier-protein] synthase (n-C8:0) | proton + Hexanoyl-ACP (n-C6:0ACP) + Malonyl-[acyl-carrier protein] -> 3-Oxooctanoyl-[acyl-carrier protein] + acyl carrier protein + Carbon dioxide | cytoplasm | 2.3.1.41 | (Klebsiella_pneumoniae_CHS153__.RAST.CDS.793 and Klebsiella_pneumoniae_CHS153__.RAST.CDS.797) or Klebsiella_pneumoniae_CHS153__.RAST.CDS.3816 | -
3-oxoacyl-[acyl-carrier-protein] reductase (n-C8:0) | 3-Oxooctanoyl-[acyl-carrier protein] + proton + Nicotinamide adenine dinucleotide phosphate - reduced <-> (R)-3-Hydroxyoctanoyl-[acyl-carrier protein] + Nicotinamide adenine dinucleotide phosphate | cytoplasm | 1.1.1.100 | Klebsiella_pneumoniae_CHS153__.RAST.CDS.5546 or Klebsiella_pneumoniae_CHS153__.RAST.CDS.1331 or Klebsiella_pneumoniae_CHS153__.RAST.CDS.1105 or Klebsiella_pneumoniae_CHS153__.RAST.CDS.795 or Klebsiella_pneumoniae_CHS153__.RAST.CDS.77 | -
3-hydroxyacyl-[acyl-carrier-protein] dehydratase (n-C8:0) | (R)-3-Hydroxyoctanoyl-[acyl-carrier protein] -> Water + trans-Oct-2-enoyl-[acyl-carrier protein] | cytoplasm | 4.2.1.59 | - | -
enoyl-[acyl-carrier-protein] reductase (NADH) (n-C8:0) | proton + Nicotinamide adenine dinucleotide - reduced + trans-Oct-2-enoyl-[acyl-carrier protein] -> Nicotinamide adenine dinucleotide + Octanoyl-ACP (n-C8:0ACP) | cytoplasm | 1.3.1.9 | Klebsiella_pneumoniae_CHS153__.RAST.CDS.583 | -
6-methyl-heptanoyl-ACPmalonyl-[acyl-carrier-protein] C-acyltransferase (decarboxylating) | 6-methyl-heptanoyl-ACP + proton + Malonyl-[acyl-carrier protein] -> 8-methyl-3-oxo-nonanoyl-ACP + acyl carrier protein + Carbon dioxide | cytoplasm | 2.3.1.41 | Klebsiella_pneumoniae_CHS153__.RAST.CDS.797 and Klebsiella_pneumoniae_CHS153__.RAST.CDS.793 | -
8-methyl-3-oxo-nonanoyl-ACPNADP+ oxidoreductase | 8-methyl-3-oxo-nonanoyl-ACP + proton + Nicotinamide adenine dinucleotide phosphate - reduced <-> 8-methyl-3-hydroxy-nonanoyl-ACP + Nicotinamide adenine dinucleotide phosphate | cytoplasm | 1.1.1.100 | Klebsiella_pneumoniae_CHS153__.RAST.CDS.5546 or Klebsiella_pneumoniae_CHS153__.RAST.CDS.1331 or Klebsiella_pneumoniae_CHS153__.RAST.CDS.1105 or Klebsiella_pneumoniae_CHS153__.RAST.CDS.77 or Klebsiella_pneumoniae_CHS153__.RAST.CDS.795 | -
8-methyl-nonanoyl-ACPmalonyl-[acyl-carrier-protein] C-acyltransferase (decarboxylating) | 8-methyl-nonanoyl-ACP + proton + Malonyl-[acyl-carrier protein] -> 10-methyl-3-oxo-undecanoyl-ACP + acyl carrier protein + Carbon dioxide | cytoplasm | 2.3.1.41 | Klebsiella_pneumoniae_CHS153__.RAST.CDS.797 and Klebsiella_pneumoniae_CHS153__.RAST.CDS.793 | -
10-methyl-3-oxo-undecanoyl-ACPNADP+ oxidoreductase | 10-methyl-3-oxo-undecanoyl-ACP + proton + Nicotinamide adenine dinucleotide phosphate - reduced <-> 10-methyl-3-hydroxy-undecanoyl-ACP + Nicotinamide adenine dinucleotide phosphate | cytoplasm | 1.1.1.100 | Klebsiella_pneumoniae_CHS153__.RAST.CDS.1105 or Klebsiella_pneumoniae_CHS153__.RAST.CDS.795 or Klebsiella_pneumoniae_CHS153__.RAST.CDS.77 or Klebsiella_pneumoniae_CHS153__.RAST.CDS.5546 or Klebsiella_pneumoniae_CHS153__.RAST.CDS.1331 | -
beta-ketoacyl-ACP synthase | Acetyl-ACP + proton + Malonyl-[acyl-carrier protein] -> acyl carrier protein + Acetoacetyl-ACP + Carbon dioxide | cytoplasm | 2.3.1.41 | (Klebsiella_pneumoniae_CHS153__.RAST.CDS.793 and Klebsiella_pneumoniae_CHS153__.RAST.CDS.797) or Klebsiella_pneumoniae_CHS153__.RAST.CDS.3816 | -
3-oxoacyl-[acyl-carrier-protein] reductase (n-C4:0) | Acetoacetyl-ACP + proton + Nicotinamide adenine dinucleotide phosphate - reduced <-> (3R)-3-Hydroxyacyl-[acyl-carrier protein] + Nicotinamide adenine dinucleotide phosphate | cytoplasm | 1.1.1.100 | Klebsiella_pneumoniae_CHS153__.RAST.CDS.1331 or Klebsiella_pneumoniae_CHS153__.RAST.CDS.5546 or Klebsiella_pneumoniae_CHS153__.RAST.CDS.1105 or Klebsiella_pneumoniae_CHS153__.RAST.CDS.77 or Klebsiella_pneumoniae_CHS153__.RAST.CDS.795 | -
3-hydroxyacyl-[acyl-carrier-protein] dehydratase (n-C4:0) | (3R)-3-Hydroxyacyl-[acyl-carrier protein] -> But-2-enoyl-[acyl-carrier protein] + Water | cytoplasm | 4.2.1.59 | - | -
enoyl-[acyl-carrier-protein] reductase (NADH) (n-C4:0) | But-2-enoyl-[acyl-carrier protein] + proton + Nicotinamide adenine dinucleotide - reduced -> Butyryl-ACP (n-C4:0ACP) + Nicotinamide adenine dinucleotide | cytoplasm | 1.3.1.9 | Klebsiella_pneumoniae_CHS153__.RAST.CDS.583 | -
12-methyl-trans-tridec-2-enoyl-ACPNAD+ oxidoreductase (A-specific) | 12-methyl-trans-tridec-2-enoyl-ACP + proton + Nicotinamide adenine dinucleotide - reduced -> 12-methyl-tridecanoyl-ACP + Nicotinamide adenine dinucleotide | cytoplasm | 1.3.1.9 | Klebsiella_pneumoniae_CHS153__.RAST.CDS.583 | -
14-methyl-trans-pentadec-2-enoyl-ACPNAD+ oxidoreductase (A-specific) | 14-methyl-trans-pentadec-2-enoyl-ACP + proton + Nicotinamide adenine dinucleotide - reduced -> 14-methyl-pentadecanoyl-ACP + Nicotinamide adenine dinucleotide | cytoplasm | 1.3.1.9 | Klebsiella_pneumoniae_CHS153__.RAST.CDS.583 | -
4-methyl-trans-pent-2-enoyl-ACPNAD+ oxidoreductase (A-specific) | 4-methyl-trans-pent-2-enoyl-ACP + proton + Nicotinamide adenine dinucleotide - reduced -> 4-methyl-pentanoyl-ACP + Nicotinamide adenine dinucleotide | cytoplasm | 1.3.1.9 | Klebsiella_pneumoniae_CHS153__.RAST.CDS.583 | -
6-methyl-trans-hept-2-enoyl-ACPNAD+ oxidoreductase (A-specific) | 6-methyl-trans-hept-2-enoyl-ACP + proton + Nicotinamide adenine dinucleotide - reduced -> 6-methyl-heptanoyl-ACP + Nicotinamide adenine dinucleotide | cytoplasm | 1.3.1.9 | Klebsiella_pneumoniae_CHS153__.RAST.CDS.583 | -
8-methyl-trans-non-2-enoyl-ACPNAD+ oxidoreductase (A-specific) | 8-methyl-trans-non-2-enoyl-ACP + proton + Nicotinamide adenine dinucleotide - reduced -> 8-methyl-nonanoyl-ACP + Nicotinamide adenine dinucleotide | cytoplasm | 1.3.1.9 | Klebsiella_pneumoniae_CHS153__.RAST.CDS.583 | -
3-hydroxyacyl-CoA dehydratase (3-hydroxyisobutyryl-CoA) | 2-Methylprop-2-enoyl-CoA + Water -> (S)-3-Hydroxyisobutyryl-CoA | cytoplasm | 4.2.1.17 | Klebsiella_pneumoniae_CHS153__.RAST.CDS.2316 or Klebsiella_pneumoniae_CHS153__.RAST.CDS.3826 | -
2-Methylprop-2-enoyl-CoA (2-Methylbut-2-enoyl-CoA) | 2-methylcrotonoyl-CoA(4-) + Water <-> (2S,3S)-3-hydroxy-2-methylbutanoyl-CoA(4-) | cytoplasm | 4.2.1.17 | Klebsiella_pneumoniae_CHS153__.RAST.CDS.3826 or Klebsiella_pneumoniae_CHS153__.RAST.CDS.2316 | -
3-hydroxyacyl-CoA dehydrogenase (2-Methylacetoacetyl-CoA) | (2S,3S)-3-hydroxy-2-methylbutanoyl-CoA(4-) + Nicotinamide adenine dinucleotide <-> 2-methylacetoacetyl-CoA(4-) + proton + Nicotinamide adenine dinucleotide - reduced | cytoplasm | 1.1.1.35 | unknown gene and (Klebsiella_pneumoniae_CHS153__.RAST.CDS.2316 or Klebsiella_pneumoniae_CHS153__.RAST.CDS.3826 or Klebsiella_pneumoniae_CHS153__.RAST.CDS.2985) | -
Fatty-Acid- Coenzyme A Ligase (Tetradecanoate) | ATP + Coenzyme A + tetradecanoate (n-C14:0) -> AMP + Diphosphate + Tetradecanoyl-CoA (n-C14:0CoA) | cytoplasm | 6.2.1.3 | Klebsiella_pneumoniae_CHS153__.RAST.CDS.3281 | -
C160 Fatty Acid Activation | ATP + Coenzyme A + Hexadecanoate (n-C16:0) -> AMP + Palmitoyl-CoA (n-C16:0CoA) + Diphosphate | cytoplasm | 6.2.1.3 | Klebsiella_pneumoniae_CHS153__.RAST.CDS.3281 | -
Fatty-Acid- Coenzyme A Ligase (Hexadecenoate) | ATP + Coenzyme A + Hexadecenoate (n-C16:1) <-> AMP + Hexadecenoyl-CoA (n-C16:1CoA) + Diphosphate | cytoplasm | - | Klebsiella_pneumoniae_CHS153__.RAST.CDS.3281 | -
C180 Fatty Acid Activation | ATP + Coenzyme A + octadecanoate (n-C18:0) -> AMP + Diphosphate + Stearoyl-CoA (n-C18:0CoA) | cytoplasm | 6.2.1.3 | Klebsiella_pneumoniae_CHS153__.RAST.CDS.3281 | -
C181 Fatty Acid Activation | ATP + Coenzyme A + octadecenoate (n-C18:1) -> AMP + Octadecenoyl-CoA (n-C18:1CoA) + Diphosphate | cytoplasm | 6.2.1.3 | Klebsiella_pneumoniae_CHS153__.RAST.CDS.3281 | -
fatty-acid--CoA ligase (ANTEISO15) | ATP + Coenzyme A + Fatty acid (Anteiso-C15:0) <-> fa4coa,Anteiso-C15:0 CoA Anteisopentadecanoyl-CoA + AMP + Diphosphate | cytoplasm | 6.2.1.3 | Klebsiella_pneumoniae_CHS153__.RAST.CDS.3281 | -
fatty-acid--CoA ligase (ANTEISO17) | ATP + Coenzyme A + Fatty acid (Anteiso-C17:0) <-> fa12coa,Anteiso-C17:0 CoA Anteisoheptadecanoyl-CoA + AMP + Diphosphate | cytoplasm | 6.2.1.3 | Klebsiella_pneumoniae_CHS153__.RAST.CDS.3281 | -
fatty-acid--CoA ligase (ISO14) | ATP + Coenzyme A + Fatty acid (Iso-C14:0) <-> AMP + fa1coa,Iso-C14:0 CoA Isotetradecanoyl-CoA + Diphosphate | cytoplasm | 6.2.1.3 | Klebsiella_pneumoniae_CHS153__.RAST.CDS.3281 | -
fatty-acid--CoA ligase (ISO15) | ATP + Coenzyme A + Fatty acid (Iso-C15:0) <-> AMP + fa3coa,Iso-C15:0 CoA Isopentadecanoyl-CoA + Diphosphate | cytoplasm | 6.2.1.3 | Klebsiella_pneumoniae_CHS153__.RAST.CDS.3281 | -
fatty-acid--CoA ligase (ISO16) | ATP + Coenzyme A + Fatty acid (iso-C16:0) <-> AMP + fa6coa,Iso-C16:0 CoA Isohexadecanoyl-CoA + Diphosphate | cytoplasm | 6.2.1.3 | Klebsiella_pneumoniae_CHS153__.RAST.CDS.3281 | -
fatty-acid--CoA ligase (ISO17) | ATP + Coenzyme A + Fatty acid (Iso-C17:0) <-> AMP + fa11coa, Iso-C17:0 CoA Isoheptadecanoyl-CoA + Diphosphate | cytoplasm | 6.2.1.3 | Klebsiella_pneumoniae_CHS153__.RAST.CDS.3281 | -
3-hydroxyacyl-CoA dehydrogenase (acetoacetyl-CoA) | Acetoacetyl-CoA + proton + Nicotinamide adenine dinucleotide - reduced <-> (S)-3-hydroxybutanoyl-CoA(4-) + Nicotinamide adenine dinucleotide | cytoplasm | 1.1.1.35 | unknown gene and (Klebsiella_pneumoniae_CHS153__.RAST.CDS.3826 or Klebsiella_pneumoniae_CHS153__.RAST.CDS.2316 or Klebsiella_pneumoniae_CHS153__.RAST.CDS.2985) | -
3-hydroxyacyl-CoA dehydratase (3-hydroxybutanoyl-CoA) | (S)-3-hydroxybutanoyl-CoA(4-) <-> crotonoyl-CoA(4-) + Water | cytoplasm | 4.2.1.17 | Klebsiella_pneumoniae_CHS153__.RAST.CDS.2316 or Klebsiella_pneumoniae_CHS153__.RAST.CDS.3826 | -
3-hydroxyacyl-CoA dehydrogenase (3-oxohexanoyl-CoA) | 3-Oxohexanoyl-CoA + proton + Nicotinamide adenine dinucleotide - reduced <-> (S)-3-Hydroxyhexanoyl-CoA + Nicotinamide adenine dinucleotide | cytoplasm | 1.1.1.35 | (Klebsiella_pneumoniae_CHS153__.RAST.CDS.2985 or Klebsiella_pneumoniae_CHS153__.RAST.CDS.2316 or Klebsiella_pneumoniae_CHS153__.RAST.CDS.3826) and unknown gene | -
3-hydroxyacyl-CoA dehydrogenase (3-oxooctanoyl-CoA) | 3-Oxooctanoyl-CoA + proton + Nicotinamide adenine dinucleotide - reduced <-> (S)-3-Hydroxyoctanoyl-CoA + Nicotinamide adenine dinucleotide | cytoplasm | 1.1.1.35 | unknown gene and (Klebsiella_pneumoniae_CHS153__.RAST.CDS.2985 or Klebsiella_pneumoniae_CHS153__.RAST.CDS.2316 or Klebsiella_pneumoniae_CHS153__.RAST.CDS.3826) | -
3-hydroxyacyl-CoA dehydratase (3-hydroxyoctanoyl-CoA) | (S)-3-Hydroxyoctanoyl-CoA <-> Water + trans-Oct-2-enoyl-CoA | cytoplasm | 4.2.1.17 | Klebsiella_pneumoniae_CHS153__.RAST.CDS.3826 or Klebsiella_pneumoniae_CHS153__.RAST.CDS.2316 | -
3-hydroxyacyl-CoA dehydrogenase (3-oxodecanoyl-CoA) | 3-Oxodecanoyl-CoA + proton + Nicotinamide adenine dinucleotide - reduced <-> (S)-3-Hydroxydecanoyl-CoA + Nicotinamide adenine dinucleotide | cytoplasm | 1.1.1.35 | (Klebsiella_pneumoniae_CHS153__.RAST.CDS.3826 or Klebsiella_pneumoniae_CHS153__.RAST.CDS.2316 or Klebsiella_pneumoniae_CHS153__.RAST.CDS.2985) and unknown gene | -
3-hydroxyacyl-CoA dehydratase (3-hydroxydecanoyl-CoA) | (S)-3-Hydroxydecanoyl-CoA <-> trans-Dec-2-enoyl-CoA + Water | cytoplasm | 4.2.1.17 | Klebsiella_pneumoniae_CHS153__.RAST.CDS.3826 or Klebsiella_pneumoniae_CHS153__.RAST.CDS.2316 | -
3-hydroxyacyl-CoA dehydrogenase (3-oxododecanoyl-CoA) | 3-Oxododecanoyl-CoA + proton + Nicotinamide adenine dinucleotide - reduced <-> (S)-3-Hydroxydodecanoyl-CoA + Nicotinamide adenine dinucleotide | cytoplasm | 1.1.1.35 | (Klebsiella_pneumoniae_CHS153__.RAST.CDS.2985 or Klebsiella_pneumoniae_CHS153__.RAST.CDS.2316 or Klebsiella_pneumoniae_CHS153__.RAST.CDS.3826) and unknown gene | -
3-hydroxyacyl-CoA dehydratase (3-hydroxydodecanoyl-CoA) | (S)-3-Hydroxydodecanoyl-CoA <-> trans-Dodec-2-enoyl-CoA + Water | cytoplasm | 4.2.1.17 | Klebsiella_pneumoniae_CHS153__.RAST.CDS.3826 or Klebsiella_pneumoniae_CHS153__.RAST.CDS.2316 | -
3-hydroxyacyl-CoA dehydrogenase (3-oxotetradecanoyl-CoA) | 3-Oxotetradecanoyl-CoA + proton + Nicotinamide adenine dinucleotide - reduced <-> (S)-3-Hydroxytetradecanoyl-CoA + Nicotinamide adenine dinucleotide | cytoplasm | 1.1.1.35 | unknown gene and (Klebsiella_pneumoniae_CHS153__.RAST.CDS.2985 or Klebsiella_pneumoniae_CHS153__.RAST.CDS.2316 or Klebsiella_pneumoniae_CHS153__.RAST.CDS.3826) | -
3-hydroxyacyl-CoA dehydratase (3-hydroxytetradecanoyl-CoA) | (S)-3-Hydroxytetradecanoyl-CoA <-> Water + trans-Tetradec-2-enoyl-CoA | cytoplasm | 4.2.1.17 | Klebsiella_pneumoniae_CHS153__.RAST.CDS.3826 or Klebsiella_pneumoniae_CHS153__.RAST.CDS.2316 | -
3-hydroxyacyl-CoA dehydrogenase (3-oxohexadecanoyl-CoA) | 3-oxopalmitoyl-CoA(4-) + proton + Nicotinamide adenine dinucleotide - reduced <-> (S)-3-Hydroxyhexadecanoyl-CoA + Nicotinamide adenine dinucleotide | cytoplasm | 1.1.1.35 | unknown gene and (Klebsiella_pneumoniae_CHS153__.RAST.CDS.2985 or Klebsiella_pneumoniae_CHS153__.RAST.CDS.2316 or Klebsiella_pneumoniae_CHS153__.RAST.CDS.3826) | -
3-hydroxyacyl-CoA dehydratase (3-hydroxyhexadecanoyl-CoA) | (S)-3-Hydroxyhexadecanoyl-CoA <-> Water + trans-Hexadec-2-enoyl-CoA | cytoplasm | 4.2.1.17 | Klebsiella_pneumoniae_CHS153__.RAST.CDS.3826 or Klebsiella_pneumoniae_CHS153__.RAST.CDS.2316 | -
3-hydroxyadipyl-CoA dehydrogenase (NADH) | (3S)-3-Hydroxyadipyl-CoA + Nicotinamide adenine dinucleotide -> proton + Nicotinamide adenine dinucleotide - reduced + 3-Oxoadipyl-CoA | cytoplasm | 1.1.1.35 | (Klebsiella_pneumoniae_CHS153__.RAST.CDS.3826 or Klebsiella_pneumoniae_CHS153__.RAST.CDS.2316 or Klebsiella_pneumoniae_CHS153__.RAST.CDS.2985) and unknown gene | -

Subsystem: Fatty acid synthesis